Organism: Humulus lupulus

Inferred computationally, by protein orthology, from the curated rice pathway; names of forms and residue numbers follow that pathway's proteins.

Steps:

Step 1: GDP-mannose 4,6-dehydratase
GDP-Man [cytosol] => H2O [cytosol] + GDP-4-dehydro-6-deoxy-D-mannose [cytoplasm]
Enzyme or catalyst: GDP-mannose 4,6-dehydratase [Golgi membrane], GDP-mannose 4,6-dehydratase activity (EC 4.2.1.47)
Where:
  GDP-Man = GDP-alpha-D-mannose(2-)
  GDP-4-dehydro-6-deoxy-D-mannose = GDP-4-dehydro-6-deoxy-alpha-D-mannose
  GDP-mannose 4,6-dehydratase = any of Homologues of UDP-glucuronate 4-epimerase (LOC_OS09G32670.1), HUMLU_hap_000007F_035.g5.t2, HUMLU_hap_001162F_004.g2.t1, HUMLU_hap_000478F_012.g1.t1, Homologues of dihydroflavonol-4-reductase (LOC_OS03G08624.1)
  Homologues of UDP-glucuronate 4-epimerase (LOC_OS09G32670.1) = any of HUMLU_hap_009314F.g6.t1, HUMLU_hap_004886F_003.g1.t1
  Homologues of dihydroflavonol-4-reductase (LOC_OS03G08624.1) = any of HUMLU_hap_000048F_006.g1.t1, HUMLU_hap_000048F_012.g2.t1
Leads on, in another pathway, to: GDP-L-fucose synthase

Members (7): HUMLU_hap_000007F_035.g5.t2, HUMLU_hap_000048F_006.g1.t1, HUMLU_hap_000048F_012.g2.t1, HUMLU_hap_000478F_012.g1.t1, HUMLU_hap_001162F_004.g2.t1, HUMLU_hap_004886F_003.g1.t1, HUMLU_hap_009314F.g6.t1

Name of the pathway: GDP-D-rhamnose biosynthesis
Plant Reactome R-HLH-1119428

Part of: Carbohydrate metabolism